Organism: Marisediminicola antarctica. Proteins placed by automatic annotation (unreviewed entries).

Sub-pathway: L-threonine from L-aspartate
Step 1 of 5: aspartate kinase (EC 2.7.2.4). Genes: BHD05_00465 (A0A7L5AH03)
  L-aspartate + ATP = 4-phospho-L-aspartate + ADP [RHEA:23776]
Step 2 of 5: aspartate-semialdehyde dehydrogenase (EC 1.2.1.11). Genes: asd (BHD05_00460, A0A7L5ADU6)
  L-aspartate 4-semialdehyde + phosphate + NADP(+) = 4-phospho-L-aspartate + NADPH + H(+) [RHEA:24284]
Step 3 of 5: homoserine dehydrogenase (EC 1.1.1.3). Genes: BHD05_08300 (A0A7L5AKJ5)
  L-homoserine + NAD(+) = L-aspartate 4-semialdehyde + NADH + H(+) [RHEA:15757]
  L-homoserine + NADP(+) = L-aspartate 4-semialdehyde + NADPH + H(+) [RHEA:15761]
Step 4 of 5: homoserine kinase (EC 2.7.1.39). Genes: thrB (BHD05_08310, A0A7L5AGI3)
  L-homoserine + ATP = O-phospho-L-homoserine + ADP + H(+) [RHEA:13985]
Step 5 of 5: threonine synthase (EC 4.2.3.1). Genes: BHD05_08305 (A0A7L5AHY4)
  O-phospho-L-homoserine + H2O = L-threonine + phosphate [RHEA:10840]

Pathway: L-threonine biosynthesis (amino-acid biosynthesis) in Marisediminicola antarctica.
